Organism: Torulaspora delbrueckii. Proteins placed by automatic annotation (unreviewed entries).

Sub-pathway: N-acetyl-alpha-D-glucosamine 1-phosphate from alpha-D-glucosamine 6-phosphate (route I)
Step 1 of 2: glucosamine-phosphate N-acetyltransferase (EC 2.3.1.4). Genes: TDEL0C00840 (TDEL_0C00840, G8ZR31)
  D-glucosamine 6-phosphate + acetyl-CoA = N-acetyl-D-glucosamine 6-phosphate + CoA + H(+) [RHEA:10292]
Step 2 of 2: phosphoacetylglucosamine mutase (EC 5.4.2.3). Genes: TDEL0G04600 (TDEL_0G04600, G8ZY60)
  N-acetyl-alpha-D-glucosamine 1-phosphate = N-acetyl-D-glucosamine 6-phosphate [RHEA:23804]

Sub-pathway: alpha-D-glucosamine 6-phosphate from D-fructose 6-phosphate
Step 1 of 1: glutamine--fructose-6-phosphate transaminase (isomerizing) (EC 2.6.1.16). Genes: TDEL0A02530 (TDEL_0A02530, G8ZLU1)
  D-fructose 6-phosphate + L-glutamine = D-glucosamine 6-phosphate + L-glutamate [RHEA:13237]

Pathway: UDP-N-acetyl-alpha-D-glucosamine biosynthesis (nucleotide-sugar biosynthesis) in Torulaspora delbrueckii.
